Organism: Rhodoplanes elegans. Proteins placed by automatic annotation (unreviewed entries).

Sub-pathway: 2-oxobutanoate from L-threonine
Step 1 of 1: L-serine ammonia-lyase (EC 4.3.1.17). Genes: CH338_08115 (A0A327KPM6)
  L-serine = pyruvate + NH4(+) [RHEA:19169]

Sub-pathway: 2-oxobutanoate from pyruvate
Step 1 of 3: (R)-citramalate synthase (EC 2.3.3.21). Genes: CH338_16395 (A0A327KID0)
  pyruvate + acetyl-CoA + H2O = (3R)-citramalate + CoA + H(+) [RHEA:19045]

Sub-pathway: L-isoleucine from 2-oxobutanoate
Step 1 of 4: acetolactate synthase (EC 2.2.1.6). Genes: CH338_17230 (A0A327KE94), CH338_17235 (A0A327KH39)
  2 pyruvate + H(+) = (2S)-2-acetolactate + CO2 [RHEA:25249]
Step 2 of 4: ketol-acid reductoisomerase (NADP(+)) (EC 1.1.1.86); ketol-acid reductoisomerase [NAD(P)(+)] (EC 1.1.1.383). Genes: ilvC (CH338_17250, A0A327KGM3)
  (2R)-2,3-dihydroxy-3-methylbutanoate + NADP(+) = (2S)-2-acetolactate + NADPH + H(+) [RHEA:22068]
  (2R,3R)-2,3-dihydroxy-3-methylpentanoate + NADP(+) = (S)-2-ethyl-2-hydroxy-3-oxobutanoate + NADPH + H(+) [RHEA:13493]
Step 3 of 4: dihydroxy-acid dehydratase (EC 4.2.1.9). Genes: ilvD (CH338_18900, A0A327KB62)
  (2R)-2,3-dihydroxy-3-methylbutanoate = 3-methyl-2-oxobutanoate + H2O [RHEA:24809]
  (2R,3R)-2,3-dihydroxy-3-methylpentanoate = (S)-3-methyl-2-oxopentanoate + H2O [RHEA:27694]
Step 3 of 4: dihydroxy-acid dehydratase (EC 4.2.1.9). Genes: ilvD (CH338_06440, A0A327KYA3)
  (2R,3R)-2,3-dihydroxy-3-methylpentanoate = (S)-3-methyl-2-oxopentanoate + H2O [RHEA:27694]
  (2R)-2,3-dihydroxy-3-methylbutanoate = 3-methyl-2-oxobutanoate + H2O [RHEA:24809]
Step 4 of 4: branched-chain-amino-acid transaminase (EC 2.6.1.42). Genes: ilvE (CH338_16900, A0A327KDW9)
  L-leucine + 2-oxoglutarate = 4-methyl-2-oxopentanoate + L-glutamate [RHEA:18321]
  L-valine + 2-oxoglutarate = 3-methyl-2-oxobutanoate + L-glutamate [RHEA:24813]
  L-isoleucine + 2-oxoglutarate = (S)-3-methyl-2-oxopentanoate + L-glutamate [RHEA:24801]

Pathway: L-isoleucine biosynthesis (amino-acid biosynthesis) in Rhodoplanes elegans.
